Organism: Zygosaccharomyces bailii CLIB 213. Proteins placed by automatic annotation (unreviewed entries).

Other members. Genes: BN860_03928g (A0A8J2XDH0)

Pathway: protein lipoylation via exogenous pathway (protein modification) in Zygosaccharomyces bailii CLIB 213.
